Chromatin organisation > post-translational histone modification > PRC1 bifunctional histone ubiquitination and methylation reader complex
Punica granatum, MapMan bin assignment (PLAZA 5.0)

Identifier: 12.3.6
Parent bin: Chromatin organisation > post-translational histone modification
Child terms with annotated genes: Chromatin organisation > post-translational histone modification > PRC1 bifunctional histone ubiquitination and methylation reader complex > core components (6); Chromatin organisation > post-translational histone modification > PRC1 bifunctional histone ubiquitination and methylation reader complex > associated factors (14)

Chromatin organisation > post-translational histone modification > PRC1 bifunctional histone ubiquitination and methylation reader complex > core components (6):
PGR042G1172, PGR042G3970, PGR044G0409, PGR044G0442, PGR142G3379, PGR142G3581

Chromatin organisation > post-translational histone modification > PRC1 bifunctional histone ubiquitination and methylation reader complex > associated factors (14):
- PGR004G0932
- PGR004G1362
- PGR031G0081
- PGR031G1975
- PGR031G2219
- PGR042G0878
- PGR044G1787
- PGR083G2023
- PGR102G1663
- PGR102G3123
- PGR142G1321
- PGR142G1685
- PGR142G2498
- PGR142G3311
